Pathway: Fatty acid biosynthesis - Klebsiella huaxiensis
KEGG pathway klw00061
Organism: Klebsiella huaxiensis (Prokaryotes > Bacteria > Enterobacteria > Klebsiella)
The steps and any description are KEGG's general ones. This genome's genes are matched to them by orthology.
Class: Metabolism > Lipid metabolism

## Fatty acid biosynthesis, elongation (module M00083, complete in this genome)
Step 1: Acetyl-[acyl-carrier protein] + Malonyl-[acyl-carrier protein] => Acetoacetyl-[acp]. Acetyl-[acyl-carrier protein] + Malonyl-[acyl-carrier protein] <=> Acetoacetyl-[acp] + CO2 + Acyl-carrier protein (R04355, EC 2.3.1.179, 2.3.1.41). Catalysed by 3-oxoacyl-[acyl-carrier-protein] synthase I: DA718_01780, DA718_08185; 3-oxoacyl-[acyl-carrier-protein] synthase II: DA718_01765, DA718_06090, fabF (DA718_17210).
Step 2: Acetoacetyl-[acp] <=> (3R)-3-Hydroxybutanoyl-[acyl-carrier protein]. (3R)-3-Hydroxybutanoyl-[acyl-carrier protein] + NADP+ <=> Acetoacetyl-[acp] + NADPH + H+ (R04533, EC 1.1.1.100). Catalysed by 3-oxoacyl-[acyl-carrier protein] reductase: fabG (DA718_01770), DA718_06105, DA718_09610, DA718_10390, DA718_14710, fabG (DA718_17220), DA718_25255.
Step 3: (3R)-3-Hydroxybutanoyl-[acyl-carrier protein] <=> But-2-enoyl-[acyl-carrier protein]. (3R)-3-Hydroxybutanoyl-[acyl-carrier protein] <=> But-2-enoyl-[acyl-carrier protein] + H2O (R04428, EC 4.2.1.59). Catalysed by 3-hydroxyacyl-[acyl-carrier protein] dehydratase / trans-2-decenoyl-[acyl-carrier protein] isomerase: fabA (DA718_18335); 3-hydroxyacyl-[acyl-carrier-protein] dehydratase: fabZ (DA718_23235).
Step 4: But-2-enoyl-[acyl-carrier protein] <=> Butyryl-[acp]. Butyryl-[acp] + NAD+ <=> But-2-enoyl-[acyl-carrier protein] + NADH + H+ (R04429, EC 1.3.1.9). Catalysed by enoyl-[acyl-carrier protein] reductase I: fabI (DA718_16165). Alternatively: Butyryl-[acp] + NADP+ <=> But-2-enoyl-[acyl-carrier protein] + NADPH + H+ (R04430, EC 1.3.1.10). Catalysed by enoyl-[acyl-carrier protein] reductase I: fabI.
Step 5: Butyryl-[acp] + Malonyl-[acyl-carrier protein] => 3-Oxohexanoyl-[acp]. Butyryl-[acp] + Malonyl-[acyl-carrier protein] <=> 3-Oxohexanoyl-[acp] + CO2 + Acyl-carrier protein (R04952, EC 2.3.1.179, 2.3.1.41). Catalysed by 3-oxoacyl-[acyl-carrier-protein] synthase I: DA718_01780, DA718_08185; 3-oxoacyl-[acyl-carrier-protein] synthase II: DA718_01765, DA718_06090, fabF.
Step 6: 3-Oxohexanoyl-[acp] <=> (3R)-3-Hydroxyhexanoyl-[acyl-carrier protein]. (3R)-3-Hydroxyhexanoyl-[acyl-carrier protein] + NADP+ <=> 3-Oxohexanoyl-[acp] + NADPH + H+ (R04953, EC 1.1.1.100). Catalysed by 3-oxoacyl-[acyl-carrier protein] reductase: fabG, DA718_06105, DA718_09610, DA718_10390, DA718_14710, DA718_25255.
Step 7: (3R)-3-Hydroxyhexanoyl-[acyl-carrier protein] <=> trans-Hex-2-enoyl-[acp]. (3R)-3-Hydroxyhexanoyl-[acyl-carrier protein] <=> trans-Hex-2-enoyl-[acp] + H2O (R04954, EC 4.2.1.59). Catalysed by 3-hydroxyacyl-[acyl-carrier protein] dehydratase / trans-2-decenoyl-[acyl-carrier protein] isomerase: fabA; 3-hydroxyacyl-[acyl-carrier-protein] dehydratase: fabZ.
Step 8: trans-Hex-2-enoyl-[acp] <=> Hexanoyl-[acp]. Hexanoyl-[acp] + NAD+ <=> trans-Hex-2-enoyl-[acp] + NADH + H+ (R04955, EC 1.3.1.9). Catalysed by enoyl-[acyl-carrier protein] reductase I: fabI. Alternatively: Hexanoyl-[acp] + NADP+ <=> trans-Hex-2-enoyl-[acp] + NADPH + H+ (R04956, EC 1.3.1.10). Catalysed by enoyl-[acyl-carrier protein] reductase I: fabI.
Step 9: Hexanoyl-[acp] + Malonyl-[acyl-carrier protein] => 3-Oxooctanoyl-[acp]. Hexanoyl-[acp] + Malonyl-[acyl-carrier protein] <=> 3-Oxooctanoyl-[acp] + CO2 + Acyl-carrier protein (R04957, EC 2.3.1.179, 2.3.1.41). Catalysed by 3-oxoacyl-[acyl-carrier-protein] synthase I: DA718_01780, DA718_08185; 3-oxoacyl-[acyl-carrier-protein] synthase II: DA718_01765, DA718_06090, fabF.
Step 10: 3-Oxooctanoyl-[acp] <=> (3R)-3-Hydroxyoctanoyl-[acyl-carrier protein]. (3R)-3-Hydroxyoctanoyl-[acyl-carrier protein] + NADP+ <=> 3-Oxooctanoyl-[acp] + NADPH + H+ (R04536, EC 1.1.1.100). Catalysed by 3-oxoacyl-[acyl-carrier protein] reductase: fabG, DA718_06105, DA718_09610, DA718_10390, DA718_14710, DA718_25255.
Step 11: (3R)-3-Hydroxyoctanoyl-[acyl-carrier protein] <=> trans-Oct-2-enoyl-[acp]. (3R)-3-Hydroxyoctanoyl-[acyl-carrier protein] <=> trans-Oct-2-enoyl-[acp] + H2O (R04537, EC 4.2.1.59). Catalysed by 3-hydroxyacyl-[acyl-carrier protein] dehydratase / trans-2-decenoyl-[acyl-carrier protein] isomerase: fabA; 3-hydroxyacyl-[acyl-carrier-protein] dehydratase: fabZ.
Step 12: trans-Oct-2-enoyl-[acp] <=> Octanoyl-[acp]. Octanoyl-[acp] + NAD+ <=> trans-Oct-2-enoyl-[acp] + NADH + H+ (R04958, EC 1.3.1.9). Catalysed by enoyl-[acyl-carrier protein] reductase I: fabI. Alternatively: Octanoyl-[acp] + NADP+ <=> trans-Oct-2-enoyl-[acp] + NADPH + H+ (R04959, EC 1.3.1.10). Catalysed by enoyl-[acyl-carrier protein] reductase I: fabI.
Step 13: Octanoyl-[acp] + Malonyl-[acyl-carrier protein] => 3-Oxodecanoyl-[acp]. Octanoyl-[acp] + Malonyl-[acyl-carrier protein] <=> 3-Oxodecanoyl-[acp] + CO2 + Acyl-carrier protein (R04960, EC 2.3.1.179, 2.3.1.41). Catalysed by 3-oxoacyl-[acyl-carrier-protein] synthase I: DA718_01780, DA718_08185; 3-oxoacyl-[acyl-carrier-protein] synthase II: DA718_01765, DA718_06090, fabF.
Step 14: 3-Oxodecanoyl-[acp] <=> (3R)-3-Hydroxydecanoyl-[acyl-carrier protein]. (3R)-3-Hydroxydecanoyl-[acyl-carrier protein] + NADP+ <=> 3-Oxodecanoyl-[acp] + NADPH (R04534, EC 1.1.1.100). Catalysed by 3-oxoacyl-[acyl-carrier protein] reductase: fabG, DA718_06105, DA718_09610, DA718_10390, DA718_14710, DA718_25255.
Step 15: (3R)-3-Hydroxydecanoyl-[acyl-carrier protein] <=> trans-Dec-2-enoyl-[acp]. (3R)-3-Hydroxydecanoyl-[acyl-carrier protein] <=> trans-Dec-2-enoyl-[acp] + H2O (R04535, EC 4.2.1.59). Catalysed by 3-hydroxyacyl-[acyl-carrier protein] dehydratase / trans-2-decenoyl-[acyl-carrier protein] isomerase: fabA; 3-hydroxyacyl-[acyl-carrier-protein] dehydratase: fabZ.
Step 16: trans-Dec-2-enoyl-[acp] <=> Decanoyl-[acp]. Decanoyl-[acp] + NAD+ <=> trans-Dec-2-enoyl-[acp] + NADH + H+ (R04961, EC 1.3.1.9). Catalysed by enoyl-[acyl-carrier protein] reductase I: fabI. Alternatively: Decanoyl-[acp] + NADP+ <=> trans-Dec-2-enoyl-[acp] + NADPH + H+ (R04962, EC 1.3.1.10). Catalysed by enoyl-[acyl-carrier protein] reductase I: fabI.
Step 17: Decanoyl-[acp] + Malonyl-[acyl-carrier protein] => 3-Oxododecanoyl-[acp]. Decanoyl-[acp] + Malonyl-[acyl-carrier protein] <=> 3-Oxododecanoyl-[acp] + CO2 + Acyl-carrier protein (R04963, EC 2.3.1.179, 2.3.1.41). Catalysed by 3-oxoacyl-[acyl-carrier-protein] synthase I: DA718_01780, DA718_08185; 3-oxoacyl-[acyl-carrier-protein] synthase II: DA718_01765, DA718_06090, fabF.
Step 18: 3-Oxododecanoyl-[acp] <=> (3R)-3-Hydroxydodecanoyl-[acyl-carrier protein]. (3R)-3-Hydroxydodecanoyl-[acyl-carrier protein] + NADP+ <=> 3-Oxododecanoyl-[acp] + NADPH + H+ (R04964, EC 1.1.1.100). Catalysed by 3-oxoacyl-[acyl-carrier protein] reductase: fabG, DA718_06105, DA718_09610, DA718_10390, DA718_14710, DA718_25255.
Step 19: (3R)-3-Hydroxydodecanoyl-[acyl-carrier protein] <=> trans-Dodec-2-enoyl-[acp]. (3R)-3-Hydroxydodecanoyl-[acyl-carrier protein] <=> trans-Dodec-2-enoyl-[acp] + H2O (R04965, EC 4.2.1.59). Catalysed by 3-hydroxyacyl-[acyl-carrier protein] dehydratase / trans-2-decenoyl-[acyl-carrier protein] isomerase: fabA; 3-hydroxyacyl-[acyl-carrier-protein] dehydratase: fabZ.
Step 20: trans-Dodec-2-enoyl-[acp] <=> Dodecanoyl-[acyl-carrier protein]. Dodecanoyl-[acyl-carrier protein] + NAD+ <=> trans-Dodec-2-enoyl-[acp] + NADH + H+ (R04724, EC 1.3.1.9). Catalysed by enoyl-[acyl-carrier protein] reductase I: fabI. Alternatively: Dodecanoyl-[acyl-carrier protein] + NADP+ <=> trans-Dodec-2-enoyl-[acp] + NADPH + H+ (R04725, EC 1.3.1.10). Catalysed by enoyl-[acyl-carrier protein] reductase I: fabI.
Step 21: Dodecanoyl-[acyl-carrier protein] + Malonyl-[acyl-carrier protein] => 3-Oxotetradecanoyl-[acp]. Dodecanoyl-[acyl-carrier protein] + Malonyl-[acyl-carrier protein] <=> 3-Oxotetradecanoyl-[acp] + CO2 + Acyl-carrier protein (R04726, EC 2.3.1.179, 2.3.1.41). Catalysed by 3-oxoacyl-[acyl-carrier-protein] synthase I: DA718_01780, DA718_08185; 3-oxoacyl-[acyl-carrier-protein] synthase II: DA718_01765, DA718_06090, fabF.
Step 22: 3-Oxotetradecanoyl-[acp] <=> (3R)-3-Hydroxytetradecanoyl-[acyl-carrier protein]. (3R)-3-Hydroxytetradecanoyl-[acyl-carrier protein] + NADP+ <=> 3-Oxotetradecanoyl-[acp] + NADPH + H+ (R04566, EC 1.1.1.100). Catalysed by 3-oxoacyl-[acyl-carrier protein] reductase: fabG, DA718_06105, DA718_09610, DA718_10390, DA718_14710, DA718_25255.
Step 23: (3R)-3-Hydroxytetradecanoyl-[acyl-carrier protein] <=> trans-Tetradec-2-enoyl-[acp]. (3R)-3-Hydroxytetradecanoyl-[acyl-carrier protein] <=> trans-Tetradec-2-enoyl-[acp] + H2O (R04568, EC 4.2.1.59). Catalysed by 3-hydroxyacyl-[acyl-carrier protein] dehydratase / trans-2-decenoyl-[acyl-carrier protein] isomerase: fabA; 3-hydroxyacyl-[acyl-carrier-protein] dehydratase: fabZ.
Step 24: trans-Tetradec-2-enoyl-[acp] <=> Tetradecanoyl-[acp]. Tetradecanoyl-[acp] + NAD+ <=> trans-Tetradec-2-enoyl-[acp] + NADH + H+ (R04966, EC 1.3.1.9). Catalysed by enoyl-[acyl-carrier protein] reductase I: fabI. Alternatively: Tetradecanoyl-[acp] + NADP+ <=> trans-Tetradec-2-enoyl-[acp] + NADPH + H+ (R04967, EC 1.3.1.10). Catalysed by enoyl-[acyl-carrier protein] reductase I: fabI.
Step 25: Tetradecanoyl-[acp] + Malonyl-[acyl-carrier protein] => 3-Oxohexadecanoyl-[acp]. Tetradecanoyl-[acp] + Malonyl-[acyl-carrier protein] <=> 3-Oxohexadecanoyl-[acp] + CO2 + Acyl-carrier protein (R04968, EC 2.3.1.179, 2.3.1.41). Catalysed by 3-oxoacyl-[acyl-carrier-protein] synthase I: DA718_01780, DA718_08185; 3-oxoacyl-[acyl-carrier-protein] synthase II: DA718_01765, DA718_06090, fabF.
Step 26: 3-Oxohexadecanoyl-[acp] <=> (3R)-3-Hydroxypalmitoyl-[acyl-carrier protein]. (3R)-3-Hydroxypalmitoyl-[acyl-carrier protein] + NADP+ <=> 3-Oxohexadecanoyl-[acp] + NADPH + H+ (R04543, EC 1.1.1.100). Catalysed by 3-oxoacyl-[acyl-carrier protein] reductase: fabG, DA718_06105, DA718_09610, DA718_10390, DA718_14710, DA718_25255.
Step 27: (3R)-3-Hydroxypalmitoyl-[acyl-carrier protein] <=> trans-Hexadec-2-enoyl-[acp]. (3R)-3-Hydroxypalmitoyl-[acyl-carrier protein] <=> trans-Hexadec-2-enoyl-[acp] + H2O (R04544, EC 4.2.1.59). Catalysed by 3-hydroxyacyl-[acyl-carrier protein] dehydratase / trans-2-decenoyl-[acyl-carrier protein] isomerase: fabA; 3-hydroxyacyl-[acyl-carrier-protein] dehydratase: fabZ.
Step 28: trans-Hexadec-2-enoyl-[acp] <=> Hexadecanoyl-[acp]. Hexadecanoyl-[acp] + NAD+ <=> trans-Hexadec-2-enoyl-[acp] + NADH + H+ (R04969, EC 1.3.1.9). Catalysed by enoyl-[acyl-carrier protein] reductase I: fabI. Alternatively: Hexadecanoyl-[acp] + NADP+ <=> trans-Hexadec-2-enoyl-[acp] + NADPH + H+ (R04970, EC 1.3.1.10). Catalysed by enoyl-[acyl-carrier protein] reductase I: fabI.

## Fatty acid biosynthesis, initiation (module M00082, complete in this genome)
Step 1: Acetyl-CoA <=> Malonyl-CoA. ATP + Acetyl-CoA + HCO3- <=> ADP + Orthophosphate + Malonyl-CoA (R00742, EC 6.4.1.2). Catalysed by acetyl-CoA carboxylase, biotin carboxylase subunit: accC (DA718_02810); acetyl-CoA carboxylase carboxyl transferase subunit alpha: accA (DA718_23210); acetyl-CoA carboxylase carboxyl transferase subunit beta: accD (DA718_08245); acetyl-CoA carboxylase biotin carboxyl carrier protein: accB (DA718_02815).
Step 2: Malonyl-CoA => Malonyl-[acyl-carrier protein]. Malonyl-CoA + Acyl-carrier protein <=> CoA + Malonyl-[acyl-carrier protein] (R01626, EC 2.3.1.39). Catalysed by [acyl-carrier-protein] S-malonyltransferase: fabD (DA718_17225).
Step 3: From the substrate of step 1: Acetyl-CoA => Acetyl-[acyl-carrier protein]. Reaction R01624. No gene is listed for this step.
Step 4: Acetyl-[acyl-carrier protein] + Malonyl-[acyl-carrier protein] => Acetoacetyl-[acp]. Reaction R04355 (DA718_01780, DA718_08185, DA718_01765, DA718_06090, fabF), as in step 1 of module M00083.
- Alternative to steps 3-4: Acetyl-CoA + Malonyl-[acyl-carrier protein] => Acetoacetyl-[acp]. Acetyl-CoA + Malonyl-[acyl-carrier protein] <=> Acetoacetyl-[acp] + CoA + CO2 (R10707, EC 2.3.1.180). Catalysed by 3-oxoacyl-[acyl-carrier-protein] synthase III: DA718_17230.

## Further reactions
- Hexadecanoic acid => Palmitoyl-CoA. ATP + Hexadecanoic acid + CoA <=> AMP + Palmitoyl-CoA + Diphosphate (R01280, EC 6.2.1.3). Catalysed by long-chain-fatty-acid---CoA ligase: fadD (DA718_11315).
- Acyl-[acyl-carrier protein] + Malonyl-[acyl-carrier protein] => 3-Oxoacyl-[acyl-carrier protein]. Acyl-[acyl-carrier protein] + Malonyl-[acyl-carrier protein] <=> 3-Oxoacyl-[acyl-carrier protein] + CO2 + Acyl-carrier protein (R02768, EC 2.3.1.179, 2.3.1.41). Catalysed by 3-oxoacyl-[acyl-carrier-protein] synthase I: DA718_01780, DA718_08185; 3-oxoacyl-[acyl-carrier-protein] synthase II: DA718_01765, DA718_06090, fabF.
- 3-Oxoacyl-[acyl-carrier protein] <=> (3R)-3-Hydroxyacyl-[acyl-carrier protein]. (3R)-3-Hydroxyacyl-[acyl-carrier protein] + NADP+ <=> 3-Oxoacyl-[acyl-carrier protein] + NADPH + H+ (R02767, EC 1.1.1.100). Catalysed by 3-oxoacyl-[acyl-carrier protein] reductase: fabG, DA718_06105, DA718_09610, DA718_10390, DA718_14710, DA718_25255.
- (3R)-3-Hydroxyacyl-[acyl-carrier protein] <=> trans-2,3-Dehydroacyl-[acyl-carrier protein]. (3R)-3-Hydroxyacyl-[acyl-carrier protein] <=> trans-2,3-Dehydroacyl-[acyl-carrier protein] + H2O (R10208, EC 4.2.1.59). Catalysed by 3-hydroxyacyl-[acyl-carrier protein] dehydratase / trans-2-decenoyl-[acyl-carrier protein] isomerase: fabA; 3-hydroxyacyl-[acyl-carrier-protein] dehydratase: fabZ.
- trans-2,3-Dehydroacyl-[acyl-carrier protein] <=> Acyl-[acyl-carrier protein]. Acyl-[acyl-carrier protein] + NAD+ <=> trans-2,3-Dehydroacyl-[acyl-carrier protein] + NADH + H+ (R01403, EC 1.3.1.9). Catalysed by enoyl-[acyl-carrier protein] reductase I: fabI.
- trans-2,3-Dehydroacyl-[acyl-carrier protein] <=> Acyl-[acyl-carrier protein]. Acyl-[acyl-carrier protein] + NADP+ <=> trans-2,3-Dehydroacyl-[acyl-carrier protein] + NADPH + H+ (R01404, EC 1.3.1.10). Catalysed by enoyl-[acyl-carrier protein] reductase I: fabI.
- Hexadecanoyl-[acp] + Malonyl-[acyl-carrier protein] => 3-Oxostearoyl-[acp]. Hexadecanoyl-[acp] + Malonyl-[acyl-carrier protein] <=> 3-Oxostearoyl-[acp] + Acyl-carrier protein + CO2 (R07762, EC 2.3.1.179, 2.3.1.41). Catalysed by 3-oxoacyl-[acyl-carrier-protein] synthase I: DA718_01780, DA718_08185; 3-oxoacyl-[acyl-carrier-protein] synthase II: DA718_01765, DA718_06090, fabF.
- 3-Oxostearoyl-[acp] <=> (3R)-3-Hydroxyoctadecanoyl-[acyl-carrier protein]. 3-Oxostearoyl-[acp] + NADPH + H+ <=> (3R)-3-Hydroxyoctadecanoyl-[acyl-carrier protein] + NADP+ (R07763, EC 1.1.1.100). Catalysed by 3-oxoacyl-[acyl-carrier protein] reductase: fabG, DA718_06105, DA718_09610, DA718_10390, DA718_14710, DA718_25255.
- (3R)-3-Hydroxyoctadecanoyl-[acyl-carrier protein] <=> (2E)-Octadecenoyl-[acp]. (3R)-3-Hydroxyoctadecanoyl-[acyl-carrier protein] <=> (2E)-Octadecenoyl-[acp] + H2O (R07764, EC 2.3.1.-, 4.2.1.-). Catalysed by 3-hydroxyacyl-[acyl-carrier-protein] dehydratase: fabZ.
- (2E)-Octadecenoyl-[acp] <=> Octadecanoyl-[acyl-carrier protein]. (2E)-Octadecenoyl-[acp] + NADH + H+ <=> Octadecanoyl-[acyl-carrier protein] + NAD+ (R07765, EC 1.3.1.9). Catalysed by enoyl-[acyl-carrier protein] reductase I: fabI.
- trans-Dec-2-enoyl-[acp] <=> cis-Dec-3-enoyl-[acp] (R07639, EC 5.3.3.14). Catalysed by 3-hydroxyacyl-[acyl-carrier protein] dehydratase / trans-2-decenoyl-[acyl-carrier protein] isomerase: fabA.
- Long-chain fatty acid => Long-chain acyl-CoA. ATP + Long-chain fatty acid + CoA <=> AMP + Diphosphate + Long-chain acyl-CoA (R00390, EC 6.2.1.3). Catalysed by long-chain-fatty-acid---CoA ligase: fadD.

## Other genes on the map
- DA718_01825: acyl carrier protein [K02078]
- DA718_01830: acyl carrier protein [K02078]
- DA718_06100: acyl carrier protein [K02078]
- DA718_17215: acyl carrier protein [K02078]

## Compounds on the reference map, across all species
Acetyl-CoA; Malonyl-CoA; Palmitoyl-CoA; Acyl-[acyl-carrier protein]; Acyl-carrier protein; Hexadecanoic acid; Malonate; Long-chain fatty acid; 3-Oxoacyl-[acyl-carrier protein]; trans-2,3-Dehydroacyl-[acyl-carrier protein]; (9Z)-Octadecenoic acid; Oleoyl-[acyl-carrier protein]; Malonyl-[acyl-carrier protein]; (3R)-3-Hydroxyacyl-[acyl-carrier protein]; Octadecanoic acid; Decanoic acid; Dodecanoic acid; Long-chain acyl-CoA; Acetyl-[acyl-carrier protein]; Octadecanoyl-[acyl-carrier protein]; cis-Dec-3-enoyl-[acp]; But-2-enoyl-[acyl-carrier protein]; (3R)-3-Hydroxybutanoyl-[acyl-carrier protein]; (3R)-3-Hydroxydecanoyl-[acyl-carrier protein]; (3R)-3-Hydroxyoctanoyl-[acyl-carrier protein]; (3R)-3-Hydroxypalmitoyl-[acyl-carrier protein]; (3R)-3-Hydroxytetradecanoyl-[acyl-carrier protein]; Dodecanoyl-[acyl-carrier protein]; Acetoacetyl-[acp]; Butyryl-[acp]; 3-Oxohexanoyl-[acp]; (3R)-3-Hydroxyhexanoyl-[acyl-carrier protein]; trans-Hex-2-enoyl-[acp]; Hexanoyl-[acp]; 3-Oxooctanoyl-[acp]; trans-Oct-2-enoyl-[acp]; Octanoyl-[acp]; 3-Oxodecanoyl-[acp]; trans-Dec-2-enoyl-[acp]; Decanoyl-[acp]; 3-Oxododecanoyl-[acp]; (3R)-3-Hydroxydodecanoyl-[acyl-carrier protein]; trans-Dodec-2-enoyl-[acp]; 3-Oxotetradecanoyl-[acp]; trans-Tetradec-2-enoyl-[acp]; Tetradecanoyl-[acp]; 3-Oxohexadecanoyl-[acp]; trans-Hexadec-2-enoyl-[acp]; Hexadecanoyl-[acp]; Octanoic acid; Tetradecanoic acid; (9Z)-Hexadecenoic acid; 3-Oxostearoyl-[acp]; (3R)-3-Hydroxyoctadecanoyl-[acyl-carrier protein]; (2E)-Octadecenoyl-[acp]; Hexadecenoyl-[acyl-carrier protein]; Long-chain acyl-[acyl-carrier protein]; n-7 Unsaturated acyl-[acyl-carrier protein]

## Modules complete in this genome
- beta-Oxidation, acyl-CoA synthesis (M00086)
- Fatty acid biosynthesis, initiation (M00082)
- Fatty acid biosynthesis, elongation (M00083)

## Related pathways
- Citrate cycle (TCA cycle); Fatty acid degradation; beta-Alanine metabolism; Glycerolipid metabolism; Glycerophospholipid metabolism; Pyruvate metabolism; Lipoic acid metabolism
